MapMan bin: Cellular respiration > oxidative phosphorylation > cytochrome c oxidase complex > accessory assembly components > component COX19
Species: Arabidopsis thaliana
Database: MapMan bin assignment (PLAZA 5.0)
Identifier: 2.4.5.2.7
Parent bin: Cellular respiration > oxidative phosphorylation > cytochrome c oxidase complex > accessory assembly components

Genes assigned to this bin (2):
- COX19-1 (cytochrome c oxidase 19-1)
- COX19-2 (cytochrome c oxidase 19-2)
